Benzoate degradation - Deinococcus radiodurans
KEGG pathway dra00362
Organism: Deinococcus radiodurans (Prokaryotes > Bacteria > Deinococcota > Deinococcus)
Genes are placed on KEGG's reference pathway by orthology. The organism may not use every step.
Class: Metabolism > Xenobiotics biodegradation and metabolism

Reactions:
  Catechol => 2-Hydroxymuconate semialdehyde. Catechol + Oxygen <=> 2-Hydroxymuconate semialdehyde (R00816, EC 1.13.11.2). Catalysed by catechol 2,3-dioxygenase: DR_1764.
  3-Oxoadipyl-CoA => Succinyl-CoA + Acetyl-CoA. Succinyl-CoA + Acetyl-CoA <=> CoA + 3-Oxoadipyl-CoA (R00829, EC 2.3.1.16). Catalysed by acetyl-CoA acyltransferase: DR_2480.
  2-Carboxy-2,5-dihydro-5-oxofuran-2-acetate <=> 2-Oxo-2,3-dihydrofuran-5-acetate. 2-Carboxy-2,5-dihydro-5-oxofuran-2-acetate <=> 2-Oxo-2,3-dihydrofuran-5-acetate + CO2 (R03470, EC 4.1.1.44). Catalysed by 4-carboxymuconolactone decarboxylase: DR_0973, DR_1204.
  3-Hydroxypimeloyl-CoA => 3-Oxopimeloyl-CoA. 3-Hydroxypimeloyl-CoA + NAD+ <=> 3-Oxopimeloyl-CoA + NADH + H+ (R05305, EC 1.1.1.35). Catalysed by 3-hydroxyacyl-CoA dehydrogenase: DR_1487, DR_2477.
  3-Oxopimeloyl-CoA => Glutaryl-CoA. 3-Oxopimeloyl-CoA + CoA <=> Glutaryl-CoA + Acetyl-CoA (R05586, EC 2.3.1.16). Catalysed by acetyl-CoA acyltransferase: DR_2480.
  Glutaryl-CoA => Crotonoyl-CoA. Glutaryl-CoA + Electron-transferring flavoprotein <=> Crotonoyl-CoA + Reduced electron-transferring flavoprotein + CO2 (R02488, EC 1.3.8.6). Catalysed by glutaryl-CoA dehydrogenase: DR_A0337, DR_0551.
  (S)-3-Hydroxybutanoyl-CoA => Acetoacetyl-CoA. (S)-3-Hydroxybutanoyl-CoA + NADP+ <=> Acetoacetyl-CoA + NADPH + H+ (R01976, EC 1.1.1.157). Catalysed by 3-hydroxybutyryl-CoA dehydrogenase: DR_1068, DR_A0143.
  Acetoacetyl-CoA => Acetyl-CoA. 2 Acetyl-CoA <=> CoA + Acetoacetyl-CoA (R00238, EC 2.3.1.16, 2.3.1.9). Catalysed by acetyl-CoA C-acetyltransferase: DR_1072, DR_1960, DR_1428; acetyl-CoA acyltransferase: DR_2480.
  3-Sulfocatechol => 2-Hydroxymuconate. 3-Sulfocatechol + Oxygen + H2O <=> 2-Hydroxymuconate + Sulfite (R07795, EC 1.13.11.2). Catalysed by catechol 2,3-dioxygenase: DR_1764.

Compounds on the reference map, across all species:
Pyruvate; Acetyl-CoA; Oxaloacetate; Acetaldehyde; Catechol; Succinyl-CoA; Phenol; 4-Hydroxybenzoate; Benzoate; 2,3-Dihydroxybenzoate; 3,4-Dihydroxybenzoate; Acetoacetyl-CoA; Benzoyl-CoA; Glutaryl-CoA; Hydroquinone; 3-Hydroxybenzoate; 2-Hydroxy-2,4-pentadienoate; 2,5-Dihydroxybenzoate; 2-Hydroxymuconate semialdehyde; 3-Oxoadipate; Crotonoyl-CoA; Pimeloyl-CoA; (S)-3-Hydroxybutanoyl-CoA; 3-Carboxy-cis,cis-muconate; 2-Carboxy-2,5-dihydro-5-oxofuran-2-acetate; Benzene; Resorcinol; 2-Maleylacetate; 3-Oxoadipyl-CoA; Glutaconyl-1-CoA; cis,cis-Muconate; 2-Hydroxymuconate; 4-Methoxybenzoate; Benzene-1,2,4-triol; 4-Hydroxybenzoyl-CoA; gamma-Oxalocrotonate; 2-Oxo-2,3-dihydrofuran-5-acetate; 4-Hydroxy-2-oxopentanoate; 2-Pyrone-4,6-dicarboxylate; 3-Hydroxy-cis,cis-muconate; 4-Oxocyclohexanecarboxylate; cis-1,2-Dihydrobenzene-1,2-diol; 4-Carboxy-4-hydroxy-2-oxoadipate; (1E,3E)-4-Hydroxybuta-1,3-diene-1,2,4-tricarboxylate; trans-4-Hydroxycyclohexanecarboxylate; (1E)-4-Oxobut-1-ene-1,2,4-tricarboxylate; 3-Carboxy-2-hydroxymuconate semialdehyde; 4-Carboxy-2-hydroxymuconate semialdehyde; 3-Carboxy-2,5-dihydro-5-oxofuran-2-acetate; 2-Hydroxy-2-hydropyrone-4,6-dicarboxylate; Parapyruvate; 4-Methylene-2-oxoglutarate; (1R,6S)-1,6-Dihydroxycyclohexa-2,4-diene-1-carboxylate; Cyclohexa-1,5-diene-1-carbonyl-CoA; 2-Aminobenzenesulfonate; 3-Sulfocatechol; 3-Hydroxypimeloyl-CoA; 3-Oxopimeloyl-CoA; 6-Carboxyhex-2-enoyl-CoA; 6-Hydroxycyclohex-1-ene-1-carbonyl-CoA; Cyclohexa-2,5-diene-1-carbonyl-CoA; Cyclohexa-1,4-diene-1-carbonyl-CoA; Cyclohex-1-ene-1-carbonyl-CoA; 2-Hydroxycyclohexane-1-carbonyl-CoA; 2-Oxocyclohexane-1-carbonyl-CoA; 6-Oxocyclohex-1-ene-1-carbonyl-CoA; Cyclohexane-1-carboxylate; Cyclohexane-1-carbonyl-CoA; 5-Carboxy-2-pentenoyl-CoA; (S)-5-Oxo-2,5-dihydrofuran-2-acetate; 3,4-Didehydroadipyl-CoA; 3,4-Didehydroadipyl-CoA semialdehyde; 2,3-Epoxy-2,3-dihydrobenzoyl-CoA; 2,6-Dihydroxybenzoate; cis-4-Hydroxycyclohexane-1-carboxylate; 4-Oxocyclohex-2-ene-1-carboxylate; 4-Oxocyclohex-2,5-dienecarboxylate

Related pathways:
  Glycolysis / Gluconeogenesis; Citrate cycle (TCA cycle); Tyrosine metabolism; Phenylalanine metabolism; Aminobenzoate degradation; Folate biosynthesis
